AGORA2 Staphylococcus hominis VCU122: Tryptophan metabolism
Organism: Staphylococcus hominis VCU122
13 reactions and 20 genes.

reaction | equation | compartment | EC | gene rule | PMID
Acetyl Coenzyme A C-Acetyltransferase | 2 Acetyl-CoA <-> Acetoacetyl-CoA + Coenzyme A | cytosol | 2.3.1.9 | (WP_002449441.1 or SEVCU122_RS03800 or SEVCU122_RS00955) or (SEVCU122_RS00955 or WP_002488037.1 or SEVCU122_RS03800) | -
anthranilate synthase | chorismate + L-glutamine -> anthranilate + L-glutamate + proton + Pyruvate | cytosol | 4.1.3.27 | 904339.3.1339_1.peg or 904339.3.1340_2.peg | -
anthranilate phosphoribosyltransferase | anthranilate + 5-Phospho-alpha-D-ribose 1-diphosphate -> Diphosphate + N-(5-Phospho-D-ribosyl)anthranilate | cytosol | 2.4.2.18 | 904339.3.1341_5.peg | -
phosphoribosylanthranilate isomerase | N-(5-Phospho-D-ribosyl)anthranilate <-> 1-(2-Carboxyphenylamino)-1-deoxy-D-ribulose 5-phosphate | cytosol | 5.3.1.24 | 904339.3.1343_6.peg | -
indole-3-glycerol-phosphate synthase | 1-(2-Carboxyphenylamino)-1-deoxy-D-ribulose 5-phosphate + proton -> C-(3-Indolyl)-glycerol 3-phosphate + Carbon dioxide + Water | cytosol | 4.1.1.48 | 904339.3.1342_9.peg | -
tryptophan synthase (indoleglycerol phosphate) | C-(3-Indolyl)-glycerol 3-phosphate + L-serine -> Glyceraldehyde 3-phosphate + Water + L-tryptophan | cytosol | 4.2.1.20 | 904339.3.1344_11.peg or 904339.3.1345_10.peg | -
(1S,2R)-1-C-(indol-3-yl)glycerol 3-phosphate | C-(3-Indolyl)-glycerol 3-phosphate <-> Glyceraldehyde 3-phosphate + Indole | cytosol | 4.2.1.20 | (SEVCU122_RS06975 and SEVCU122_RS06980) or SEVCU122_RS00330 | -
tryptophan synthase (indole) | Indole + L-serine -> Water + L-tryptophan | cytosol | 4.2.1.122, 4.2.1.20 | (SEVCU122_RS06975 and SEVCU122_RS06980) or SEVCU122_RS00330 | -
anthranilate synthase 2 | chorismate + Ammonium -> anthranilate + Water + proton + Pyruvate | cytosol | 4.1.3.27 | SEVCU122_RS06950 and SEVCU122_RS06955 | -
5-(2-Formylethyl)-4,6-dihydroxypicolinate: NADP+ Oxidoreductase | 5-(beta-Formylethyl)-4,6-dihydroxypicolinate + Water + Nicotinamide adenine dinucleotide phosphate <-> 5-(beta-Carboxyethyl)-4,6-dihydroxypicolinate + 2 proton + Nicotinamide adenine dinucleotide phosphate - reduced | cytosol | - | SEVCU122_RS07050 or WP_002488524.1 | -
5-(2-Formylethyl)-4,6-dihydroxypicolinate: NAD+ Oxidoreductase | 5-(beta-Formylethyl)-4,6-dihydroxypicolinate + Water + Nicotinamide adenine dinucleotide <-> 5-(beta-Carboxyethyl)-4,6-dihydroxypicolinate + 2 proton + Nicotinamide adenine dinucleotide - reduced | cytosol | - | WP_002488524.1 or SEVCU122_RS07050 | -
Catalase | 2 3-hydroxyanthranilate + 4 O2 -> Cinnavalininate + 2 Hydrogen peroxide + 4 proton + 2 superoxide | cytosol | 1.11.1.6 | SEVCU122_RS06420 | -
Picolinic Acid Decarboxylase | cis,cis-2-amino-3-(3-oxoprop-1-enyl)but-2-enedioate + proton -> 2-aminomuconate 6-semialdehyde(1-) + Carbon dioxide | cytosol | 4.1.1.45 | WP_002455165.1 | -